L-methionine biosynthesis via salvage pathway in Coprobacillus cateniformis

Class: Amino-acid biosynthesis. Proteins placed by automatic annotation (unreviewed entries).

Sub-pathway: S-methyl-5-thio-alpha-D-ribose 1-phosphate from S-methyl-5'-thioadenosine (hydrolase route)
Step 1 of 2: adenosylhomocysteine nucleosidase (EC 3.2.2.9). Genes: HMPREF9488_02576 (E7GCT4)
  5'-deoxyadenosine + H2O = 5-deoxy-D-ribose + adenine [RHEA:29859]

Not placed at a step:
Other members. Genes: HMPREF9488_03469 (E7GFC6)
